Clusters of the STRING functional association network
Organism: Psychrobacter piechaudii

Mixed, incl. Lipoprotein transport, and HlyD family secretion protein: SJM64643.1 (Lipase precursor); emrA (Multidrug export protein EmrA); lolD_1 (Lipoprotein-releasing system ATP-binding protein LolD); nhaP2_1 (K(+)/H(+) antiporter NhaP2); SJM66616.1 (ABC-2 family transporter protein); SJM66621.1 (ABC-2 family transporter protein); mdtN (Multidrug resistance protein MdtN); SJM66635.1 (Outer membrane efflux protein); macB (Macrolide export ATP-binding/permease protein MacB); macA (Macrolide export protein MacA); SJM68851.1 (HlyD family secretion protein); mdtC (Multidrug resistance protein MdtC); mdtE (Multidrug resistance protein MdtE precursor); SJM69464.1 (Major Facilitator Superfamily protein); oprM (Outer membrane protein OprM precursor); mexB (Multidrug resistance protein MexB); acrE (Multidrug export protein AcrE precursor); prsE (Type I secretion system membrane fusion protein PrsE); apxIB (Toxin RTX-I translocation ATP-binding protein); SJM72099.1 (Hypothetical protein); SJM72101.1 (Outer membrane channel protein); lolD_2 (Lipoprotein-releasing system ATP-binding protein LolD); lolA (Outer-membrane lipoprotein carrier protein precursor); SJM72799.1 (IS1 transposase); lolE (Lipoprotein-releasing system transmembrane protein LolE); lolD_3 (Lipoprotein-releasing system ATP-binding protein LolD); SJM72963.1 (Helix-turn-helix domain protein); repE_1 (Replication initiation protein)
Mixed, incl. Lipoprotein transport, and RND efflux pump, membrane fusion protein, barrel-sandwich domain: emrA (Multidrug export protein EmrA); lolD_1 (Lipoprotein-releasing system ATP-binding protein LolD); nhaP2_1 (K(+)/H(+) antiporter NhaP2); SJM66616.1 (ABC-2 family transporter protein); SJM66621.1 (ABC-2 family transporter protein); mdtN (Multidrug resistance protein MdtN); SJM66635.1 (Outer membrane efflux protein); macB (Macrolide export ATP-binding/permease protein MacB); macA (Macrolide export protein MacA); SJM68851.1 (HlyD family secretion protein); mdtC (Multidrug resistance protein MdtC); mdtE (Multidrug resistance protein MdtE precursor); SJM69464.1 (Major Facilitator Superfamily protein); oprM (Outer membrane protein OprM precursor); mexB (Multidrug resistance protein MexB); acrE (Multidrug export protein AcrE precursor); lolD_2 (Lipoprotein-releasing system ATP-binding protein LolD); lolA (Outer-membrane lipoprotein carrier protein precursor); lolE (Lipoprotein-releasing system transmembrane protein LolE); lolD_3 (Lipoprotein-releasing system ATP-binding protein LolD)
Mixed, incl. RND efflux pump, membrane fusion protein, barrel-sandwich domain, and Multidrug efflux transporter AcrB TolC docking domain, DN/DC subdomains: emrA (Multidrug export protein EmrA); lolD_1 (Lipoprotein-releasing system ATP-binding protein LolD); macB (Macrolide export ATP-binding/permease protein MacB); macA (Macrolide export protein MacA); SJM68851.1 (HlyD family secretion protein); mdtC (Multidrug resistance protein MdtC); mdtE (Multidrug resistance protein MdtE precursor); SJM69464.1 (Major Facilitator Superfamily protein); oprM (Outer membrane protein OprM precursor); mexB (Multidrug resistance protein MexB); acrE (Multidrug export protein AcrE precursor)
RND efflux pump, membrane fusion protein, and Antibiotic resistance: macB (Macrolide export ATP-binding/permease protein MacB); mdtE (Multidrug resistance protein MdtE precursor); oprM (Outer membrane protein OprM precursor); mexB (Multidrug resistance protein MexB); acrE (Multidrug export protein AcrE precursor)
aminoacyl-tRNA editing activity, and DALR anticodon binding: argS (Arginine--tRNA ligase); gluQ (Glutamyl-Q tRNA(Asp) synthetase); ileS (Isoleucine--tRNA ligase); proS (Proline--tRNA ligase); lysS (Lysine--tRNA ligase)
Mixed, incl. Efflux pump complex, and ABC-2 family transporter protein: nhaP2_1 (K(+)/H(+) antiporter NhaP2); SJM66616.1 (ABC-2 family transporter protein); SJM66621.1 (ABC-2 family transporter protein); mdtN (Multidrug resistance protein MdtN); SJM66635.1 (Outer membrane efflux protein)
Mixed, incl. Serralysin-like metalloprotease, C-terminal, and Outer membrane efflux protein: SJM64643.1 (Lipase precursor); prsE (Type I secretion system membrane fusion protein PrsE); apxIB (Toxin RTX-I translocation ATP-binding protein); SJM72099.1 (Hypothetical protein); SJM72101.1 (Outer membrane channel protein)
Sugar transporter, conserved site, and DUS-like, FMN-binding domain: ynfM (Inner membrane transport protein YnfM); SJM71036.1 (Hypothetical protein); proP (Proline/betaine transporter); dus (Putative tRNA-dihydrouridine synthase); naiP (Putative niacin/nicotinamide transporter NaiP)
Major facilitator superfamily domain, and GNAT domain: yycB (Putative transporter YycB); SJM66806.1 (Hypothetical protein); bcr (Bicyclomycin resistance protein); SJM67517.1 (Putative acyltransferase); pbuE (Purine efflux pump PbuE); SJM71864.1 (Hypothetical protein); ywnH (Putative phosphinothricin acetyltransferase YwnH); SJM71987.1 (Hypothetical protein); SJM72046.1 (Alpha/beta hydrolase family protein); hsrA (Putative transport protein HsrA); yxaF (Putative HTH-type transcriptional regulator YxaF); emrY (Putative multidrug resistance protein EmrY); sotB (Sugar efflux transporter)
Major facilitator superfamily domain, and Tetracyclin repressor-like, C-terminal domain superfamily: bcr (Bicyclomycin resistance protein); pbuE (Purine efflux pump PbuE); SJM71864.1 (Hypothetical protein); yxaF (Putative HTH-type transcriptional regulator YxaF); emrY (Putative multidrug resistance protein EmrY); sotB (Sugar efflux transporter)
Mixed, incl. SGNH hydrolase-type esterase domain, and Short repeat of unknown function (DUF308): tesA (Esterase TesA precursor); SJM66002.1 (Acid-resistance membrane protein); SJM66014.1 (FtsX-like permease family protein); SJM69770.1 (Hypothetical protein); ramA ((R)-stereoselective amidase)
LysR, substrate-binding, and DNA binding HTH domain, AraC-type: cysL (HTH-type transcriptional regulator CysL); nodD2 (Nodulation protein D 2); cbl (HTH-type transcriptional regulator cbl); benM_1 (HTH-type transcriptional regulator BenM); dmlR_1 (HTH-type transcriptional regulator DmlR); cmpR (HTH-type transcriptional activator CmpR); SJM68096.1 (Hypothetical protein); yhbU (Putative protease YhbU precursor); SJM68108.1 (Hypothetical protein); gcvA (Glycine cleavage system transcriptional activator); dmlR_2 (HTH-type transcriptional regulator DmlR); yqjF (Inner membrane protein YqjF); SJM72791.1 (Hypothetical protein); rutR (HTH-type transcriptional regulator RutR); cdhR (HTH-type transcriptional regulator CdhR); SJM72823.1 (Ribonuclease Z); virS (HTH-type transcriptional regulator VirS); dmlR_3 (HTH-type transcriptional regulator DmlR); syrM1 (HTH-type transcriptional regulator SyrM 1); oxyR (Hydrogen peroxide-inducible genes activator)
LysR, substrate-binding, and DUF218 domain: cysL (HTH-type transcriptional regulator CysL); nodD2 (Nodulation protein D 2); cbl (HTH-type transcriptional regulator cbl); benM_1 (HTH-type transcriptional regulator BenM); dmlR_1 (HTH-type transcriptional regulator DmlR); cmpR (HTH-type transcriptional activator CmpR); SJM68096.1 (Hypothetical protein); yhbU (Putative protease YhbU precursor); SJM68108.1 (Hypothetical protein); gcvA (Glycine cleavage system transcriptional activator); dmlR_2 (HTH-type transcriptional regulator DmlR); yqjF (Inner membrane protein YqjF); dmlR_3 (HTH-type transcriptional regulator DmlR); oxyR (Hydrogen peroxide-inducible genes activator)
LysR, substrate-binding: cysL (HTH-type transcriptional regulator CysL); cbl (HTH-type transcriptional regulator cbl); benM_1 (HTH-type transcriptional regulator BenM); dmlR_1 (HTH-type transcriptional regulator DmlR); gcvA (Glycine cleavage system transcriptional activator); dmlR_3 (HTH-type transcriptional regulator DmlR); oxyR (Hydrogen peroxide-inducible genes activator)
Mixed, incl. DNA binding HTH domain, AraC-type, and Alkyl sulfatase C-terminal: SJM72791.1 (Hypothetical protein); rutR (HTH-type transcriptional regulator RutR); cdhR (HTH-type transcriptional regulator CdhR); SJM72823.1 (Ribonuclease Z); virS (HTH-type transcriptional regulator VirS); syrM1 (HTH-type transcriptional regulator SyrM 1)
Mixed, incl. Sel1-like repeat, and Catalase superfamily: SJM65922.1 (Putative multidrug export ATP-binding/permease protein); SJM65928.1 (Alpha/beta hydrolase family protein); SJM65930.1 (2OG-Fe(II) oxygenase superfamily protein); dgt (Deoxyguanosinetriphosphate triphosphohydrolase); SJM66714.1 (Hypothetical protein); SJM66719.1 (Catalase); podJ_1 (Localization factor PodJL); podJ_2 (Localization factor PodJL); hcpC (Putative beta-lactamase HcpC precursor); SJM71620.1 (HopJ type III effector protein); SJM71642.1 (Hemin uptake protein hemP); blc (Outer membrane lipoprotein Blc precursor); SJM71870.1 (Hypothetical protein); SJM72065.1 (Hypothetical protein); yokF (SPBc2 prophage-derived endonuclease YokF precursor); SJM72090.1 (Copper resistance protein D); nsrR (HTH-type transcriptional repressor NsrR); SJM72135.1 (Acid-resistance membrane protein); SJM72190.1 (HIT domain protein); SJM72659.1 (Hypothetical protein); SJM73019.1 (VIT family protein); SJM73028.1 (Catalase); SJM73029.1 (Dyp-type peroxidase family protein); SJM73030.1 (Hypothetical protein); loiP (Metalloprotease LoiP precursor); SJM73117.1 (Catalase); SJM73118.1 (Dyp-type peroxidase family protein)
Mixed, incl. Sel1-like repeat, and Catalase superfamily: SJM65922.1 (Putative multidrug export ATP-binding/permease protein); SJM65928.1 (Alpha/beta hydrolase family protein); SJM65930.1 (2OG-Fe(II) oxygenase superfamily protein); SJM66719.1 (Catalase); podJ_1 (Localization factor PodJL); podJ_2 (Localization factor PodJL); hcpC (Putative beta-lactamase HcpC precursor); SJM71620.1 (HopJ type III effector protein); SJM71870.1 (Hypothetical protein); SJM72090.1 (Copper resistance protein D); nsrR (HTH-type transcriptional repressor NsrR); SJM72135.1 (Acid-resistance membrane protein); SJM72190.1 (HIT domain protein); SJM72659.1 (Hypothetical protein); SJM73019.1 (VIT family protein); SJM73028.1 (Catalase); SJM73029.1 (Dyp-type peroxidase family protein); SJM73030.1 (Hypothetical protein); SJM73117.1 (Catalase); SJM73118.1 (Dyp-type peroxidase family protein)
Mixed, incl. Catalase superfamily, and Dyp-type peroxidase: SJM66719.1 (Catalase); SJM71870.1 (Hypothetical protein); SJM72090.1 (Copper resistance protein D); nsrR (HTH-type transcriptional repressor NsrR); SJM72135.1 (Acid-resistance membrane protein); SJM73019.1 (VIT family protein); SJM73028.1 (Catalase); SJM73029.1 (Dyp-type peroxidase family protein); SJM73030.1 (Hypothetical protein); SJM73117.1 (Catalase); SJM73118.1 (Dyp-type peroxidase family protein)
Dyp-type peroxidase, and Catalase superfamily: SJM73028.1 (Catalase); SJM73029.1 (Dyp-type peroxidase family protein); SJM73030.1 (Hypothetical protein); SJM73117.1 (Catalase); SJM73118.1 (Dyp-type peroxidase family protein)
Sel1-like repeat, and DNA dealkylation: SJM65922.1 (Putative multidrug export ATP-binding/permease protein); SJM65928.1 (Alpha/beta hydrolase family protein); SJM65930.1 (2OG-Fe(II) oxygenase superfamily protein); podJ_1 (Localization factor PodJL); podJ_2 (Localization factor PodJL); hcpC (Putative beta-lactamase HcpC precursor)
Mixed, incl. Lipid-binding, and dGTP catabolic process: dgt (Deoxyguanosinetriphosphate triphosphohydrolase); SJM71642.1 (Hemin uptake protein hemP); blc (Outer membrane lipoprotein Blc precursor); SJM72065.1 (Hypothetical protein); yokF (SPBc2 prophage-derived endonuclease YokF precursor); loiP (Metalloprotease LoiP precursor)
Mixed, incl. Phosphate ion transport, and Polyphosphate kinase activity: SJM64567.1 (5-formyltetrahydrofolate cyclo-ligase family protein); SJM64573.1 (Hypothetical protein); ppx (Exopolyphosphatase); SJM67989.1 (Polyphosphate kinase 2 (PPK2)); ompW (Outer membrane protein W precursor); SJM69413.1 (Hypothetical protein); mipA (MltA-interacting protein precursor); aarA (Rhomboid protease AarA); SJM69429.1 (Hypothetical protein); ppk (Polyphosphate kinase); SJM69516.1 (Hypothetical protein); pitA (Low-affinity inorganic phosphate transporter 1); tmk_1 (Thymidylate kinase); SJM71875.1 (Hypothetical protein); ppa (Inorganic pyrophosphatase); SJM71877.1 (Entericidin A); pstS (Phosphate-binding protein PstS precursor); pstC (Phosphate transport system permease protein PstC); pstA (Phosphate transport system permease protein PstA); pstB (Phosphate import ATP-binding protein PstB); phoU (Phosphate-specific transport system accessory protein PhoU); SJM73034.1 (OsmC-like protein); SJM73035.1 (NADPH-dependent FMN reductase)
Mixed, incl. Phosphate transport, and Polyphosphate kinase activity: ppx (Exopolyphosphatase); SJM67989.1 (Polyphosphate kinase 2 (PPK2)); ompW (Outer membrane protein W precursor); ppk (Polyphosphate kinase); SJM69516.1 (Hypothetical protein); pitA (Low-affinity inorganic phosphate transporter 1); tmk_1 (Thymidylate kinase); SJM71875.1 (Hypothetical protein); ppa (Inorganic pyrophosphatase); SJM71877.1 (Entericidin A); pstS (Phosphate-binding protein PstS precursor); pstC (Phosphate transport system permease protein PstC); pstA (Phosphate transport system permease protein PstA); pstB (Phosphate import ATP-binding protein PstB); phoU (Phosphate-specific transport system accessory protein PhoU); SJM73034.1 (OsmC-like protein); SJM73035.1 (NADPH-dependent FMN reductase)
Phosphate transport, and Polyphosphate kinase activity: ppx (Exopolyphosphatase); SJM67989.1 (Polyphosphate kinase 2 (PPK2)); ppk (Polyphosphate kinase); pitA (Low-affinity inorganic phosphate transporter 1); tmk_1 (Thymidylate kinase); ppa (Inorganic pyrophosphatase); pstS (Phosphate-binding protein PstS precursor); pstC (Phosphate transport system permease protein PstC); pstA (Phosphate transport system permease protein PstA); pstB (Phosphate import ATP-binding protein PstB); phoU (Phosphate-specific transport system accessory protein PhoU)
Polyphosphate kinase activity, and Polyphosphate kinase 2 (PPK2): ppx (Exopolyphosphatase); SJM67989.1 (Polyphosphate kinase 2 (PPK2)); ppk (Polyphosphate kinase); tmk_1 (Thymidylate kinase); ppa (Inorganic pyrophosphatase)
Phosphate transport: pstS (Phosphate-binding protein PstS precursor); pstC (Phosphate transport system permease protein PstC); pstA (Phosphate transport system permease protein PstA); pstB (Phosphate import ATP-binding protein PstB); phoU (Phosphate-specific transport system accessory protein PhoU)
Mixed, incl. Molecular adaptor activity, and Rhomboid family: SJM64567.1 (5-formyltetrahydrofolate cyclo-ligase family protein); SJM64573.1 (Hypothetical protein); SJM69413.1 (Hypothetical protein); mipA (MltA-interacting protein precursor); aarA (Rhomboid protease AarA); SJM69429.1 (Hypothetical protein)
Mixed, incl. Flavin monooxygenase-like, and Arm DNA-binding domain: SJM67992.1 (Hypothetical protein); ydhR (Putative monooxygenase YdhR); SJM72130.1 (Hypothetical protein); SJM72431.1 (Sodium Bile acid symporter family protein); SJM72432.1 (Hypothetical protein); SJM72466.1 (Hypothetical protein); SJM72467.1 (Hypothetical protein); pamO (Phenylacetone monooxygenase); intA_1 (Prophage CP4-57 integrase); SJM72689.1 (Hypothetical protein); SJM72690.1 (Hypothetical protein); panF (Sodium/pantothenate symporter); SJM72778.1 (Bacterial Transmembrane Pair family protein)
Mixed, incl. Flavin monooxygenase-like, and Arm DNA-binding domain: SJM72466.1 (Hypothetical protein); SJM72467.1 (Hypothetical protein); pamO (Phenylacetone monooxygenase); intA_1 (Prophage CP4-57 integrase); SJM72689.1 (Hypothetical protein); SJM72690.1 (Hypothetical protein); panF (Sodium/pantothenate symporter)
Mixed, incl. Sodium Bile acid symporter family, and Monooxygenase: SJM67992.1 (Hypothetical protein); ydhR (Putative monooxygenase YdhR); SJM72130.1 (Hypothetical protein); SJM72431.1 (Sodium Bile acid symporter family protein); SJM72432.1 (Hypothetical protein); SJM72778.1 (Bacterial Transmembrane Pair family protein)
Mixed, incl. Sodium ion transport, and Ferritin-like domain: SJM65374.1 (Hypothetical protein); cynT (Carbonic anhydrase); mscS_2 (Small-conductance mechanosensitive channel); nqrA (Na(+)-translocating NADH-quinone reductase subunit A); nqrB (Na(+)-translocating NADH-quinone reductase subunit B); nqrC (Na(+)-translocating NADH-quinone reductase subunit C); nqrD (Na(+)-translocating NADH-quinone reductase subunit D); nqrE (Na(+)-translocating NADH-quinone reductase subunit E); nqrF (Na(+)-translocating NADH-quinone reductase subunit F); sadH_1 (Putative oxidoreductase SadH); apbE (Thiamine biosynthesis lipoprotein ApbE precursor); nhaD (Na(+)/H(+) antiporter NhaD); SJM65987.1 (Hypothetical protein); SJM66207.1 (Hypothetical protein); SJM66326.1 (DSBA-like thioredoxin domain protein); ohrA (Organic hydroperoxide resistance protein OhrA); SJM67722.1 (Hypothetical protein); trxC (Thioredoxin-2); SJM67835.1 (Hypothetical protein); SJM67839.1 (Putative sulfate transporter/MT1781); ftnA (Putative ferritin-1); SJM68029.1 (Hypothetical protein); bicA (Bicarbonate transporter BicA); SJM68343.1 (Universal stress protein family protein); SJM68526.1 (Putative reductase); SJM68840.1 (Epimerase family protein); arsC_1 (Arsenate reductase); yqjG (Glutathionyl-hydroquinone reductase YqjG); SJM69310.1 (DSBA-like thioredoxin domain protein); SJM69545.1 (BFD-like [2Fe-2S] binding domain protein); bfr_1 (Bacterioferritin); bfr_2 (Bacterioferritin); SJM70209.1 (EcsC protein family protein); dapH (2,3,4,5-tetrahydropyridine-2,6-dicarboxylate N-acetyltransferase); dps (DNA protection during starvation protein); SJM71976.1 (Ribonuclease BN/unknown domain fusion protein); SJM71977.1 (NAD(P)H dehydrogenase (quinone)); SJM71979.1 (Hypothetical protein); SJM72050.1 (Hypothetical protein); SJM72052.1 (Putative Mg(2+) transport ATPase); arsC_2 (Protein ArsC); arsB (Arsenical pump membrane protein); aseR (HTH-type transcriptional repressor AseR); SJM72058.1 (Universal stress protein family protein); SJM72141.1 (Hypothetical protein); pnpB (P-benzoquinone reductase); SJM72618.1 (Hypothetical protein); SJM72720.1 (Pyridoxamine 5'-phosphate oxidase)
Mixed, incl. Ferritin-like domain, and Thioredoxin-like superfamily: SJM65374.1 (Hypothetical protein); cynT (Carbonic anhydrase); mscS_2 (Small-conductance mechanosensitive channel); SJM66207.1 (Hypothetical protein); SJM66326.1 (DSBA-like thioredoxin domain protein); ohrA (Organic hydroperoxide resistance protein OhrA); SJM67722.1 (Hypothetical protein); trxC (Thioredoxin-2); SJM67835.1 (Hypothetical protein); SJM67839.1 (Putative sulfate transporter/MT1781); ftnA (Putative ferritin-1); SJM68029.1 (Hypothetical protein); bicA (Bicarbonate transporter BicA); SJM68343.1 (Universal stress protein family protein); SJM68526.1 (Putative reductase); SJM68840.1 (Epimerase family protein); arsC_1 (Arsenate reductase); yqjG (Glutathionyl-hydroquinone reductase YqjG); SJM69310.1 (DSBA-like thioredoxin domain protein); SJM69545.1 (BFD-like [2Fe-2S] binding domain protein); bfr_1 (Bacterioferritin); bfr_2 (Bacterioferritin); SJM70209.1 (EcsC protein family protein); dapH (2,3,4,5-tetrahydropyridine-2,6-dicarboxylate N-acetyltransferase); dps (DNA protection during starvation protein); SJM71976.1 (Ribonuclease BN/unknown domain fusion protein); SJM71977.1 (NAD(P)H dehydrogenase (quinone)); SJM71979.1 (Hypothetical protein); SJM72050.1 (Hypothetical protein); SJM72052.1 (Putative Mg(2+) transport ATPase); arsC_2 (Protein ArsC); arsB (Arsenical pump membrane protein); aseR (HTH-type transcriptional repressor AseR); SJM72058.1 (Universal stress protein family protein); SJM72141.1 (Hypothetical protein); pnpB (P-benzoquinone reductase); SJM72618.1 (Hypothetical protein); SJM72720.1 (Pyridoxamine 5'-phosphate oxidase)
Mixed, incl. Ferritin-like domain, and Flavodoxin/nitric oxide synthase: SJM65374.1 (Hypothetical protein); mscS_2 (Small-conductance mechanosensitive channel); ohrA (Organic hydroperoxide resistance protein OhrA); SJM67722.1 (Hypothetical protein); ftnA (Putative ferritin-1); SJM68029.1 (Hypothetical protein); SJM68840.1 (Epimerase family protein); SJM69545.1 (BFD-like [2Fe-2S] binding domain protein); bfr_1 (Bacterioferritin); bfr_2 (Bacterioferritin); SJM70209.1 (EcsC protein family protein); dps (DNA protection during starvation protein); SJM71976.1 (Ribonuclease BN/unknown domain fusion protein); SJM71977.1 (NAD(P)H dehydrogenase (quinone)); SJM71979.1 (Hypothetical protein); SJM72141.1 (Hypothetical protein); pnpB (P-benzoquinone reductase); SJM72618.1 (Hypothetical protein); SJM72720.1 (Pyridoxamine 5'-phosphate oxidase)
Mixed, incl. Flavodoxin/nitric oxide synthase, and Cell pole: mscS_2 (Small-conductance mechanosensitive channel); ohrA (Organic hydroperoxide resistance protein OhrA); SJM67722.1 (Hypothetical protein); SJM68840.1 (Epimerase family protein); SJM70209.1 (EcsC protein family protein); dps (DNA protection during starvation protein); SJM71976.1 (Ribonuclease BN/unknown domain fusion protein); SJM71977.1 (NAD(P)H dehydrogenase (quinone)); SJM71979.1 (Hypothetical protein); SJM72141.1 (Hypothetical protein); pnpB (P-benzoquinone reductase); SJM72618.1 (Hypothetical protein); SJM72720.1 (Pyridoxamine 5'-phosphate oxidase)
Mixed, incl. Cell pole, and Gcn5-related N-acetyltransferase: mscS_2 (Small-conductance mechanosensitive channel); SJM67722.1 (Hypothetical protein); SJM68840.1 (Epimerase family protein); SJM70209.1 (EcsC protein family protein); SJM72141.1 (Hypothetical protein); SJM72618.1 (Hypothetical protein); SJM72720.1 (Pyridoxamine 5'-phosphate oxidase)
Mixed, incl. Flavodoxin/nitric oxide synthase, and Chromosome condensation: ohrA (Organic hydroperoxide resistance protein OhrA); dps (DNA protection during starvation protein); SJM71976.1 (Ribonuclease BN/unknown domain fusion protein); SJM71977.1 (NAD(P)H dehydrogenase (quinone)); SJM71979.1 (Hypothetical protein); pnpB (P-benzoquinone reductase)
Iron storage, and Domain of unknown function DUF2382: SJM65374.1 (Hypothetical protein); ftnA (Putative ferritin-1); SJM68029.1 (Hypothetical protein); SJM69545.1 (BFD-like [2Fe-2S] binding domain protein); bfr_1 (Bacterioferritin); bfr_2 (Bacterioferritin)
Mixed, incl. Response to arsenic-containing substance, and Thioredoxin-like superfamily: cynT (Carbonic anhydrase); SJM66207.1 (Hypothetical protein); SJM66326.1 (DSBA-like thioredoxin domain protein); trxC (Thioredoxin-2); SJM67835.1 (Hypothetical protein); SJM67839.1 (Putative sulfate transporter/MT1781); bicA (Bicarbonate transporter BicA); SJM68343.1 (Universal stress protein family protein); SJM68526.1 (Putative reductase); arsC_1 (Arsenate reductase); yqjG (Glutathionyl-hydroquinone reductase YqjG); SJM69310.1 (DSBA-like thioredoxin domain protein); dapH (2,3,4,5-tetrahydropyridine-2,6-dicarboxylate N-acetyltransferase); SJM72050.1 (Hypothetical protein); SJM72052.1 (Putative Mg(2+) transport ATPase); arsC_2 (Protein ArsC); arsB (Arsenical pump membrane protein); aseR (HTH-type transcriptional repressor AseR); SJM72058.1 (Universal stress protein family protein)
Mixed, incl. Response to arsenic-containing substance, and Thioredoxin: SJM66326.1 (DSBA-like thioredoxin domain protein); SJM68526.1 (Putative reductase); arsC_1 (Arsenate reductase); yqjG (Glutathionyl-hydroquinone reductase YqjG); SJM69310.1 (DSBA-like thioredoxin domain protein); SJM72050.1 (Hypothetical protein); SJM72052.1 (Putative Mg(2+) transport ATPase); arsC_2 (Protein ArsC); arsB (Arsenical pump membrane protein); aseR (HTH-type transcriptional repressor AseR)
Response to arsenic-containing substance, and HTH ArsR-type DNA-binding domain: SJM72050.1 (Hypothetical protein); SJM72052.1 (Putative Mg(2+) transport ATPase); arsC_2 (Protein ArsC); arsB (Arsenical pump membrane protein); aseR (HTH-type transcriptional repressor AseR)
